Pathway: Citrate cycle (TCA cycle) - Komagataeibacter diospyri MI2
KEGG pathway kdo00020
Organism: Komagataeibacter diospyri MI2
Projected from a reference pathway through KEGG orthologs, so not all of it need apply to this organism.
Only part of this genome's gene assignments is listed here.
Class: Metabolism > Carbohydrate metabolism

The citrate cycle (TCA cycle, Krebs cycle) is an important aerobic pathway for the final steps of the oxidation of carbohydrates and fatty acids. The cycle starts with acetyl-CoA, the activated form of acetate, derived from glycolysis and pyruvate oxidation for carbohydrates and from beta oxidation of fatty acids. The two-carbon acetyl group in acetyl-CoA is transferred to the four-carbon compound of oxaloacetate to form the six-carbon compound of citrate. In a series of reactions two carbons in citrate are oxidized to CO2 and the reaction pathway supplies NADH for use in the oxidative phosphorylation and other metabolic processes. The pathway also supplies important precursor metabolites including 2-oxoglutarate. At the end of the cycle the remaining four-carbon part is transformed back to oxaloacetate. According to the genome sequence data, many organisms seem to lack genes for the full cycle, but contain genes for specific segments.

## Reactions
Fumarate <=> (S)-Malate. (S)-Malate <=> Fumarate + H2O (R01082, EC 4.2.1.2). Catalysed by fumarate hydratase, class II: fumC (ACE2AA_10805).
